# Cell cycle organisation > DNA replication > preinitiation > origin recognition complex > component ORC5

Organism: Ananas comosus
Source: MapMan bin assignment (PLAZA 5.0)

Genes assigned to this bin (1):
- LOC109708515 (origin of replication complex subunit 1)

Identifier: 13.2.1.1.5
Parent bin: Cell cycle organisation > DNA replication > preinitiation > origin recognition complex
